Organism: Salinivibrio kushneri AL184, genome GCF_005280275.1 (Gammaproteobacteria); 45 of 67 orthologous groups of one pathway present.

- DusA, tRNA-dihydrouridine synthase (COG0042; EC 1.3.1.91): FCN78_RS09310 (WP_069362035.1, 333 aa), FCN78_RS11660 (WP_106407187.1, 330 aa), FCN78_RS12150 (WP_077459474.1, 321 aa)
- MiaA, tRNA A37 N6-isopentenylltransferase MiaA (COG0324; EC 2.5.1.75): FCN78_RS11790 (WP_077457608.1, 313 aa)
- MiaB, tRNA A37 methylthiotransferase MiaB (COG0621; EC 2.8.4.3): FCN78_RS03895 (WP_046073700.1, 474 aa)
- MiaE, tRNA isopentenyl-2-thiomethyl-A37 hydroxylase MiaE (COG4445): FCN78_RS08340 (WP_077659685.1, 255 aa)
- TsaB, tRNA A37 threonylcarbamoyladenosine modification protein TsaB (COG1214): FCN78_RS04790 (WP_077658859.1, 231 aa)
- TsaC, tRNA A37 threonylcarbamoyladenosine synthetase subunit TsaC/SUA5/YrdC (COG0009; EC 2.7.7.87): FCN78_RS05395 (WP_069362606.1, 206 aa), FCN78_RS13690 (WP_106407183.1, 323 aa)
- TsaD, tRNA A37 threonylcarbamoyltransferase TsaD (COG0533; EC 2.3.1.234): FCN78_RS01765 (WP_069363298.1, 341 aa)
- TsaE, tRNA A37 threonylcarbamoyladenosine biosynthesis protein TsaE (COG0802): FCN78_RS11805 (WP_077659321.1, 156 aa)
- TcdA, tRNA A37 threonylcarbamoyladenosine dehydratase (COG1179): FCN78_RS03105 (WP_077458417.1, 271 aa)
- Bud32, tRNA A37 threonylcarbamoyltransferase component Bud32 (COG3642): FCN78_RS00930 (WP_077522067.1, 236 aa)
- TrmB, tRNA G46 N7-methylase TrmB (COG0220; EC 2.1.1.33): FCN78_RS02480 (WP_077659082.1, 238 aa)
- TrmD, tRNA G37 N-methylase TrmD (COG0336; EC 2.1.1.228): FCN78_RS02970 (WP_077458978.1, 251 aa)
- MnmA, tRNA U34 2-thiouridine synthase MnmA/TrmU, contains the PP-loop ATPase domain (COG0482; EC 2.8.1.13): FCN78_RS09025 (WP_077659475.1, 369 aa)
- MnmC, tRNA U34 5-methylaminomethyl-2-thiouridine-forming methyltransferase MnmC (COG4121; EC 2.1.1.61): FCN78_RS09535 (WP_077659335.1, 666 aa)
- MnmE, tRNA U34 5-carboxymethylaminomethyl modifying GTPase MnmE/TrmE (COG0486): FCN78_RS13085 (WP_077659778.1, 454 aa)
- MnmG, tRNA U34 5-carboxymethylaminomethyl modifying enzyme MnmG/GidA (COG0445): FCN78_RS13070 (WP_069362326.1, 629 aa)
- PcnB, tRNA nucleotidyltransferase/poly(A) polymerase (COG0617; EC 2.7.7.72): FCN78_RS02370 (WP_069363567.1, 454 aa), FCN78_RS11260 (WP_077659279.1, 416 aa)
- QueA, S-adenosylmethionine:tRNA-ribosyltransferase-isomerase (queuine synthetase) (COG0809; EC 2.4.99.17): FCN78_RS10185 (WP_077659373.1, 350 aa)
- QueC, 7-cyano-7-deazaguanine synthase (queuosine biosynthesis) (COG0603; EC 6.3.4.20): FCN78_RS04330 (WP_077456673.1, 231 aa)
- QueD, 6-pyruvoyl-tetrahydropterin synthase (COG0720; EC 4.1.2.50): FCN78_RS07575 (WP_069362715.1, 120 aa)
- QueE, 7-carboxy-7-deazaguanine synthase NrdG/QueE (COG0602; EC:4.3.99.3): FCN78_RS07570 (WP_077521503.1, 221 aa), FCN78_RS13275 (WP_069362953.1, 160 aa)
- QueFC, NADPH-dependent 7-cyano-7-deazaguanine reductase QueF, C-terminal domain (COG0780; EC 1.7.1.13): FCN78_RS03190 (WP_069363527.1, 282 aa)
- QueG, Epoxyqueuosine reductase QueG (queuosine biosynthesis) (COG1600; EC 1.17.99.6): FCN78_RS11815 (WP_137317908.1, 375 aa)
- SpoU, tRNA G18 (ribose-2'-O)-methylase SpoU (COG0566; EC 2.1.1.34): FCN78_RS00590 (WP_077456771.1, 233 aa), FCN78_RS11745 (WP_077659318.1, 244 aa)
- TadA, tRNA(Arg) A34 adenosine deaminase TadA (COG0590; EC 3.5.4.33): FCN78_RS06030 (WP_077600513.1, 194 aa), FCN78_RS10015 (WP_077650353.1, 180 aa)
- RluF, tRNA(Tyr)-35 pseudouridylate synthase RluF (COG1187): FCN78_RS05400 (WP_069362605.1, 325 aa), FCN78_RS06910 (WP_077658656.1, 230 aa)
- Tgt, Queuine/archaeosine tRNA-ribosyltransferase (COG0343; EC 2.4.2.29): FCN78_RS10180 (WP_069363261.1, 373 aa)
- TilS, tRNA(Ile)-lysidine synthase TilS/MesJ or tRNA-C32 2-thiocytidine synthase TtcA (COG0037; EC 6.3.4.19;EC 2.8.1.-): FCN78_RS03335 (WP_106407194.1, 436 aa), FCN78_RS06605 (WP_077459075.1, 309 aa)
- TmcA, tRNA(Met) C34 N-acetyltransferase TmcA (COG1444; EC 2.3.1.193): FCN78_RS14900 (WP_077658915.1, 675 aa)
- Trm4, tRNA-C34 or C48 C5-methylase Trm4/Trm9 (COG0144; EC:2.1.1.229;EC 2.1.1.-): FCN78_RS12885 (WP_077659781.1, 428 aa)
- Trm7, tRNA-C32/G34 (ribose-2'-O)-methylase Trm7 (COG0293; EC 2.1.1.205): FCN78_RS10750 (WP_069362130.1, 209 aa)
- TrmA, tRNA/tmRNA/rRNA uracil-C5-methylase, TrmA/RlmC/RlmD family (COG2265; EC 2.1.1.35;EC 2.1.1.189;EC 2.1.1.190): FCN78_RS02765 (WP_069363459.1, 441 aa), FCN78_RS12395 (WP_077659651.1, 367 aa)
- TrmJ, tRNA-C32,U32 (ribose-2'-O)-methylase TrmJ or a related methyltransferase (COG0565; EC 2.1.1.200): FCN78_RS10155 (WP_077650347.1, 254 aa)
- Dcm, tRNA-C38 C5-methylase DNMT2/TRDMT1 (COG0270; EC 2.1.1.204): FCN78_RS00775 (WP_077659135.1, 508 aa)
- CmoB, tRNA-U34 carboxymethyltransferase CmoB (COG0500; EC 2.5.1.-): FCN78_RS07140 (WP_077658685.1, 206 aa), FCN78_RS07895 (WP_077658765.1, 198 aa)
- CmoM, tRNA-U34 5-carboxymethoxyuridine methylase CmoM (COG2227; EC:2.1.1.-): FCN78_RS05040 (WP_077658870.1, 236 aa), FCN78_RS08460 (WP_167483331.1, 497 aa), FCN78_RS12575 (WP_077457397.1, 213 aa)
- TapT, tRNA-U47 aminocarboxypropyltransferase TapT (COG1187; EC:2.5.1.25): FCN78_RS05400 (WP_069362605.1, 325 aa), FCN78_RS06910 (WP_077658656.1, 230 aa)
- TrmL, tRNA(Leu) C34 or U34 (ribose-2'-O)-methylase TrmL, contains SPOUT domain (COG0219; EC 2.1.1.207): FCN78_RS01055 (WP_077459035.1, 154 aa)
- TrmN6, tRNA1(Val) A37 N6-methylase TrmN6 (COG4123; EC 2.1.1.223): FCN78_RS10945 (WP_158012823.1, 234 aa)
- TrmO, tRNA (Thr-GGU) A37 N6-methylase (COG1720; EC 2.1.1.-): FCN78_RS03375 (WP_077659571.1, 241 aa)
- TrmR, tRNA 5-hydroxyU34 O-methylase TrmR/YrrM (COG4122; EC 2.1.1.-): FCN78_RS06095 (WP_158014664.1, 192 aa)
- Trm14, tRNA-G6 N2-methylase Trm14 (COG0116; EC 2.1.1.256): FCN78_RS06715 (WP_077658637.1, 709 aa)
- TruA, tRNA-U38,U39,U40 pseudouridine synthase TruA (COG0101; EC 5.4.99.12): FCN78_RS09510 (WP_077659602.1, 261 aa)
- TruB, tRNA-U55 pseudouridine synthase TruB (COG0130; EC 5.4.99.25): FCN78_RS10695 (WP_077458688.1, 318 aa)
- TruD, tRNA(Glu) U13 pseudouridine synthase TruD (COG0585; EC 5.4.99.27): FCN78_RS02805 (WP_077649176.1, 344 aa)
Not found in this genome: Pcc1 (COG2892), Trm11 (COG1041), CCA1 (COG1746), Cgi121 (COG1617), Gcd14 (COG2519), Pus10 (COG1258), SEN2 (COG1676), SelU (COG2603), Tan1 (COG1818), Thg1 (COG4021), TiaS (COG1571), TmcAL (COG1323), Trl1 (COG5324), Trm5 (COG2520), TrmFO (COG1206), TrmK (COG2384), TrmY (COG1901), Trm1 (COG1867), Trm10 (COG2419), Tyw1 (COG0731), Tyw3 (COG1590),  (COG2117)

Pathway or system: tRNA modification.
